# Homologous recombination - Candidatus Brocadia sp. Ega_18-Q3-R5-49_MAXAC.112v2
KEGG pathway broc03440
Organism: Candidatus Brocadia sp. Ega_18-Q3-R5-49_MAXAC.112v2 (Prokaryotes > Bacteria > Planctomycetota > Brocadia)
The steps and any description are KEGG's general ones. This genome's genes are matched to them by orthology.
Class: Genetic Information Processing > Replication and repair

Genes
- recJ (IPI25_14460): single-stranded-DNA-specific exonuclease RecJ [K07462; EC 3.1.-.-]
- IPI25_12720: single-stranded DNA-binding protein [K03111]
- recO (IPI25_03245): DNA repair protein RecO [K03584]
- recR (IPI25_13415): recombination protein RecR [K06187]
- recA (IPI25_13615): recombinase RecA [K03553]
- polA (IPI25_07295): DNA polymerase I [K02335; EC 2.7.7.7]
- ruvA (IPI25_14380): Holliday junction branch migration protein RuvA [K03550]
- ruvB (IPI25_14385): Holliday junction branch migration DNA helicase RuvB [K03551; EC 5.6.2.4]
- ruvC (IPI25_04995): crossover junction endodeoxyribonuclease RuvC [K01159; EC 3.1.21.10]
- IPI25_07470: ATP-dependent DNA helicase RecG [K03655; EC 5.6.2.4]
- IPI25_07475: hypothetical protein [K03655; EC 5.6.2.4]
- IPI25_08210: putative DNA binding domain-containing protein [K03655; EC 5.6.2.4]
- IPI25_01680: DNA polymerase III subunit alpha [K02337; EC 2.7.7.7]
- dnaN (IPI25_12975): DNA polymerase III subunit beta [K02338; EC 2.7.7.7]
- dnaX (IPI25_13405): DNA polymerase III subunit gamma/tau [K02343; EC 2.7.7.7]
- holA (IPI25_06705): DNA polymerase III subunit delta [K02340; EC 2.7.7.7]
- holB (IPI25_01010): DNA polymerase III subunit delta' [K02341; EC 2.7.7.7]
- priA (IPI25_03715): primosomal protein N' [K04066; EC 5.6.2.4]
